Organism: Talaromyces atroroseus. Proteins placed by automatic annotation (unreviewed entries).

Member: glycine hydroxymethyltransferase (EC 2.1.2.1). Genes: UA08_04422 (A0A1Q5Q8M4), UA08_04297 (A0A1Q5Q9H3)
  (6R)-5,10-methylene-5,6,7,8-tetrahydrofolate + glycine + H2O = (6S)-5,6,7,8-tetrahydrofolate + L-serine [RHEA:15481]
Other members. Genes: UA08_07530 (A0A225AJN9), UA08_08029 (A0A225ATC4), UA08_00418 (A0A225B6Q0)

Pathway: tetrahydrofolate interconversion (one-carbon metabolism) in Talaromyces atroroseus.
